Chloroalkane and chloroalkene degradation - Candidatus Desulforudis audaxviator
KEGG pathway dau00625
Organism: Candidatus Desulforudis audaxviator (Prokaryotes > Bacteria > Clostridia > Desulforudis)
The steps and any description are KEGG's general ones. This genome's genes are matched to them by orthology.
Class: Metabolism > Xenobiotics biodegradation and metabolism

Reactions
- trans-3-Chloro-2-propene-1-ol => trans-3-Chloroallyl aldehyde. trans-3-Chloro-2-propene-1-ol + NAD+ <=> trans-3-Chloroallyl aldehyde + NADH + H+ (R05233, EC 1.1.1.1). Catalysed by acetaldehyde dehydrogenase / alcohol dehydrogenase: Daud_2043.
- cis-3-Chloro-2-propene-1-ol => cis-3-Chloroallyl aldehyde. cis-3-Chloro-2-propene-1-ol + NAD+ <=> cis-3-Chloroallyl aldehyde + NADH + H+ (R05234, EC 1.1.1.1). Catalysed by acetaldehyde dehydrogenase / alcohol dehydrogenase: Daud_2043.
- Acetylene => Ethylene. Acetylene + Reduced ferredoxin + 2 H+ + ATP + H2O <=> Ethylene + Oxidized ferredoxin + ADP + Orthophosphate (R05496, EC 1.18.6.1). Catalysed by nitrogenase molybdenum-iron protein alpha chain: Daud_0146; nitrogenase iron protein NifH: Daud_0143; nitrogenase molybdenum-iron protein beta chain: Daud_0147.
